Pathway: Pyrimidine metabolism - Staphylococcus arlettae
KEGG pathway sarl00240
Organism: Staphylococcus arlettae (Prokaryotes > Bacteria > Bacilli > Staphylococcus)
Derived from the reference map by orthology, which does not show that the pathway is active here.
Class: Metabolism > Nucleotide metabolism

## Pyrimidine ribonucleotide biosynthesis, UMP => UDP/UTP,CDP/CTP (module M00052, complete in this genome)
(1) UMP <=> UDP. ATP + UMP <=> ADP + UDP (R00158, EC 2.7.4.22). Catalysed by uridylate kinase: pyrH (SAP2_15870).
(2) UDP <=> UTP. ATP + UDP <=> ADP + UTP (R00156, EC 2.7.4.6). Catalysed by nucleoside-diphosphate kinase: ndk (SAP2_13730).
(3) UTP => CTP. ATP + UTP + Ammonia <=> ADP + Orthophosphate + CTP (R00571, EC 6.3.4.2). Catalysed by CTP synthase: pyrG (SAP2_08230). Alternatively: ATP + UTP + L-Glutamine + H2O <=> ADP + Orthophosphate + CTP + L-Glutamate (R00573, EC 6.3.4.2). Catalysed by CTP synthase: pyrG.
(4) CTP <=> CDP. ATP + CDP <=> ADP + CTP (R00570, EC 2.7.4.6). Catalysed by nucleoside-diphosphate kinase: ndk.

## Deoxyribonucleotide biosynthesis, ADP/GDP/CDP/UDP => dATP/dGTP/dCTP/dUTP (module M00053, complete in this genome)
(1) ADP => dADP. dADP + Thioredoxin disulfide + H2O <=> Thioredoxin + ADP (R02017, EC 1.17.4.1). Catalysed by ribonucleoside-diphosphate reductase alpha chain: SAP2_20420; ribonucleoside-diphosphate reductase beta chain: nrdF (SAP2_20410).
(2) dADP => dATP. ATP + dADP <=> ADP + dATP (R01137, EC 2.7.4.6). Catalysed by nucleoside-diphosphate kinase: ndk.
(3) New starting compound: GDP => dGDP. dGDP + Thioredoxin disulfide + H2O <=> GDP + Thioredoxin (R02019, EC 1.17.4.1). Catalysed by ribonucleoside-diphosphate reductase alpha chain: SAP2_20420; ribonucleoside-diphosphate reductase beta chain: nrdF.
(4) dGDP => dGTP. ATP + dGDP <=> ADP + dGTP (R01857, EC 2.7.4.6). Catalysed by nucleoside-diphosphate kinase: ndk.
(5) New starting compound: CDP => dCDP. dCDP + Thioredoxin disulfide + H2O <=> Thioredoxin + CDP (R02024, EC 1.17.4.1). Catalysed by ribonucleoside-diphosphate reductase alpha chain: SAP2_20420; ribonucleoside-diphosphate reductase beta chain: nrdF.
(6) dCDP <=> dCTP. ATP + dCDP <=> ADP + dCTP (R02326, EC 2.7.4.6). Catalysed by nucleoside-diphosphate kinase: ndk.
(7) New starting compound: UDP => dUDP. dUDP + Thioredoxin disulfide + H2O <=> Thioredoxin + UDP (R02018, EC 1.17.4.1). Catalysed by ribonucleoside-diphosphate reductase alpha chain: SAP2_20420; ribonucleoside-diphosphate reductase beta chain: nrdF.
(8) dUDP <=> dUTP. ATP + dUDP <=> ADP + dUTP (R02331, EC 2.7.4.6). Catalysed by nucleoside-diphosphate kinase: ndk.

## De novo pyrimidine biosynthesis, glutamine (+ PRPP) => UMP (module M00051, partly present)
(1) L-Glutamine => Carbamoyl phosphate. 2 ATP + L-Glutamine + HCO3- + H2O <=> 2 ADP + Orthophosphate + L-Glutamate + Carbamoyl phosphate (R00575, EC 6.3.5.5). Catalysed by carbamoyl-phosphate synthase large subunit: carB (SAP2_16440); carbamoyl-phosphate synthase small subunit: carA (SAP2_16450).
(2) Carbamoyl phosphate => N-Carbamoyl-L-aspartate. Carbamoyl phosphate + L-Aspartate <=> Orthophosphate + N-Carbamoyl-L-aspartate (R01397, EC 2.1.3.2). Catalysed by aspartate carbamoyltransferase catalytic subunit: pyrB (SAP2_16470).
(3) N-Carbamoyl-L-aspartate <=> (S)-Dihydroorotate. (S)-Dihydroorotate + H2O <=> N-Carbamoyl-L-aspartate (R01993, EC 3.5.2.3). Catalysed by dihydroorotase: pyrC (SAP2_16460).
(4) (S)-Dihydroorotate <=> Orotate. (S)-Dihydroorotate + Fumarate <=> Orotate + Succinate (R01867, EC 1.3.98.1). Catalysed by dihydroorotate dehydrogenase (fumarate): SAP2_04040.
(5) Orotate + 5-Phospho-alpha-D-ribose 1-diphosphate <=> Orotidine 5'-phosphate. Orotidine 5'-phosphate + Diphosphate <=> Orotate + 5-Phospho-alpha-D-ribose 1-diphosphate (R01870, EC 2.4.2.10). Catalysed by orotate phosphoribosyltransferase: pyrE (SAP2_16420).
(6) Orotidine 5'-phosphate => UMP. Orotidine 5'-phosphate <=> UMP + CO2 (R00965, EC 4.1.1.23). Catalysed by orotidine-5'-phosphate decarboxylase: pyrF (SAP2_16430).

## Pyrimidine deoxyribonucleotide biosynthesis, UDP => dTTP (module M00938, partly present)
(1) UDP => dUDP. Reaction R02018 (SAP2_20420, nrdF), as in step 7 of module M00053.
(2) dUDP <=> dUTP. Reaction R02331 (ndk), as in step 8 of module M00053.
(3) dUTP => dUMP. Reaction R02100. No gene is listed for this step.
(4) dUMP => dTMP. dUMP + 5,10-Methylenetetrahydrofolate <=> Dihydrofolate + dTMP (R02101, EC 2.1.1.45). Catalysed by thymidylate synthase: thyA (SAP2_14060).
(5) dTMP => dTDP. ATP + dTMP <=> ADP + dTDP (R02094, EC 2.7.4.9). Catalysed by dTMP kinase: tmk (SAP2_23510).
(6) dTDP <=> dTTP. ATP + dTDP <=> ADP + dTTP (R02093, EC 2.7.4.6). Catalysed by nucleoside-diphosphate kinase: ndk.

## Further reactions
* Uracil => UMP. UMP + Diphosphate <=> Uracil + 5-Phospho-alpha-D-ribose 1-diphosphate (R00966, EC 2.4.2.9). Catalysed by uracil phosphoribosyltransferase: upp (SAP2_08380); pyrimidine operon attenuation protein / uracil phosphoribosyltransferase: pyrR (SAP2_16490).
* Uridine => UMP. ATP + Uridine <=> ADP + UMP (R00964, EC 2.7.1.48). Catalysed by uridine kinase: udk (SAP2_12430).
* Uridine => UMP. UTP + Uridine <=> UDP + UMP (R00967). Catalysed by uridine kinase: udk.
* Uridine => UMP. GTP + Uridine <=> GDP + UMP (R00968, EC 2.7.1.48). Catalysed by uridine kinase: udk.
* Uridine => UMP. ITP + Uridine <=> IDP + UMP (R00970). Catalysed by uridine kinase: udk.
* Uridine <=> Uracil. Uridine + Orthophosphate <=> Uracil + alpha-D-Ribose 1-phosphate (R01876, EC 2.4.2.2). Catalysed by pyrimidine-nucleoside phosphorylase: pdp (SAP2_08140).
* Uridine => UMP. dGTP + Uridine <=> dGDP + UMP (R01880). Catalysed by uridine kinase: udk.
* Uridine => UMP. dTTP + Uridine <=> dTDP + UMP (R02097). Catalysed by uridine kinase: udk.
* Uridine => UMP. dCTP + Uridine <=> dCDP + UMP (R02327). Catalysed by uridine kinase: udk.
* Uridine => UMP. dUTP + Uridine <=> dUDP + UMP (R02332). Catalysed by uridine kinase: udk.
* dUMP => dUDP. ATP + dUMP <=> ADP + dUDP (R02098, EC 2.7.4.9). Catalysed by dTMP kinase: tmk.
* Deoxyuridine => dUMP. ATP + Deoxyuridine <=> ADP + dUMP (R02099, EC 2.7.1.21). Catalysed by thymidine kinase: tdk (SAP2_08310).
* Deoxyuridine <=> Uracil. Deoxyuridine + Orthophosphate <=> Uracil + 2-Deoxy-D-ribose 1-phosphate (R02484, EC 2.4.2.2). Catalysed by pyrimidine-nucleoside phosphorylase: pdp.
* Thymidine => dTMP. ATP + Thymidine <=> ADP + dTMP (R01567, EC 2.7.1.21). Catalysed by thymidine kinase: tdk.
* Thymidine <=> Thymine + 2-Deoxy-D-ribose 1-phosphate. Thymidine + Orthophosphate <=> Thymine + 2-Deoxy-D-ribose 1-phosphate (R01570, EC 2.4.2.2). Catalysed by pyrimidine-nucleoside phosphorylase: pdp.
* UTP => UMP. UTP + H2O <=> UMP + Diphosphate (R00662, EC 3.6.1.-). Catalysed by UTP pyrophosphatase: SAP2_22150.
* Cytosine <=> Cytidine. Cytidine + Orthophosphate <=> Cytosine + alpha-D-Ribose 1-phosphate (R02296, EC 2.4.2.2). Catalysed by pyrimidine-nucleoside phosphorylase: pdp.
* Cytidine => CMP. ATP + Cytidine <=> ADP + CMP (R00513, EC 2.7.1.48). Catalysed by uridine kinase: udk.
* Cytidine => CMP. UTP + Cytidine <=> UDP + CMP (R00516). Catalysed by uridine kinase: udk.
* CMP <=> CDP. ATP + CMP <=> ADP + CDP (R00512, EC 2.7.4.25). Catalysed by CMP/dCMP kinase: cmk (SAP2_13640).
* dCMP => dUMP. dCMP + H2O <=> dUMP + Ammonia (R01663, EC 3.5.4.12). Catalysed by dCMP deaminase: SAP2_12610.
* Deoxycytidine => dCMP. ATP + Deoxycytidine <=> ADP + dCMP (R01666, EC 2.7.1.74). Catalysed by deoxyadenosine/deoxycytidine kinase: SAP2_22050.
* dCMP <=> dCDP. ATP + dCMP <=> ADP + dCDP (R01665, EC 2.7.4.25). Catalysed by CMP/dCMP kinase: cmk.
* 2'-Deoxy-5-hydroxymethylcytidine-5'-diphosphate => 2'-Deoxy-5-hydroxymethylcytidine-5'-triphosphate. 2'-Deoxy-5-hydroxymethylcytidine-5'-diphosphate + ATP <=> 2'-Deoxy-5-hydroxymethylcytidine-5'-triphosphate + ADP (R00139, EC 2.7.4.6). Catalysed by nucleoside-diphosphate kinase: ndk.
* Deoxycytidine => Deoxyuridine. Deoxycytidine + H2O <=> Deoxyuridine + Ammonia (R02485, EC 3.5.4.5). Catalysed by cytidine deaminase: SAP2_12810.
* Cytidine => CMP. GTP + Cytidine <=> GDP + CMP (R00517, EC 2.7.1.48). Catalysed by uridine kinase: udk.
* Cytidine => CMP. dATP + Cytidine <=> dADP + CMP (R01548). Catalysed by uridine kinase: udk.
* Cytidine => Uridine. Cytidine + H2O <=> Uridine + Ammonia (R01878, EC 3.5.4.5). Catalysed by cytidine deaminase: SAP2_12810.
* Cytidine => CMP. dGTP + Cytidine <=> dGDP + CMP (R02091). Catalysed by uridine kinase: udk.
* Cytidine => CMP. dCTP + Cytidine <=> dCDP + CMP (R02371). Catalysed by uridine kinase: udk.
* Cytidine => CMP. dUTP + Cytidine <=> dUDP + CMP (R02372). Catalysed by uridine kinase: udk.
* 2',3'-Cyclic UMP => 3'-UMP. 2',3'-Cyclic UMP + H2O <=> 3'-UMP (R03538, EC 3.1.4.16). Catalysed by 2',3'-cyclic-nucleotide 2'-phosphodiesterase / 3'-nucleotidase: SAP2_17990; 2',3'-cyclic-nucleotide 2'-phosphodiesterase: SAP2_15550.
* 3'-UMP => Uridine. 3'-UMP + H2O <=> Uridine + Orthophosphate (R01877, EC 3.1.3.6). Catalysed by 2',3'-cyclic-nucleotide 2'-phosphodiesterase / 3'-nucleotidase: SAP2_17990.
* 2',3'-Cyclic CMP => 3'-CMP. 2',3'-Cyclic CMP + H2O <=> 3'-CMP (R03929, EC 3.1.4.16). Catalysed by 2',3'-cyclic-nucleotide 2'-phosphodiesterase / 3'-nucleotidase: SAP2_17990; 2',3'-cyclic-nucleotide 2'-phosphodiesterase: SAP2_15550.
* 3'-CMP => Cytidine. 3'-CMP + H2O <=> Cytidine + Orthophosphate (R02370, EC 3.1.3.6). Catalysed by 2',3'-cyclic-nucleotide 2'-phosphodiesterase / 3'-nucleotidase: SAP2_17990.

## Modules complete in this genome
* Pyrimidine ribonucleotide biosynthesis, UMP => UDP/UTP,CDP/CTP (M00052)
* Deoxyribonucleotide biosynthesis, ADP/GDP/CDP/UDP => dATP/dGTP/dCTP/dUTP (M00053)
